Organism: Homo sapiens
Modification: phosphorylation
Evidence: text mining, prediction, high-throughput screens or automatic expansion of pathway diagrams; not curated as such by hand; the effect may be indirect

Proteins and sites reported downstream:
1. EGFR: Tyr869 [REACH; PMID 30241478]; Tyr1197 [REACH; PMID 30241478]

Upstream protein: PLAU
Protein name: Urokinase-type plasminogen activator